ecModel_batch_improved (Yeast-Species-GEMs, ec_Eremothecium_sinecaudum_GEM): Biosynthesis of secondary metabolites (part 4 of 6)
Organism: Eremothecium sinecaudum
870 reactions and 228 genes.

466. 1-acyl-sn-glycerol-3-phosphate acyltransferase (1-16:1, 2-18:1), lipid particle (No2)
   0.00015579 prot_A0A0X8HT89 [cytoplasm] + pmet_r_2341 [lipid particle] -> CoA [lipid particle] + phosphatidate (1-16:1, 2-18:1) [lipid particle]
   Genes: A0A0X8HT89_9SACH

467. glycerol-3-phosphate acyltransferase (18:0), lipid particle, EC 2.3.1.15, 2.3.1.42
   glycerol 3-phosphate + stearoyl-CoA -> CoA + 1-acyl-sn-glycerol 3-phosphate (18:0)  (lipid particle)
   Genes: A0A0X8HU49_9SACH

468. 1-acyl-sn-glycerol-3-phosphate acyltransferase (1-18:0, 2-18:1), lipid particle (arm)
   oleoyl-CoA + 1-acyl-sn-glycerol 3-phosphate (18:0) -> pmet_r_2342  (lipid particle)
   Genes: A0A109UVZ2_9SACH or A0A0X8HT89_9SACH

469. 1-acyl-sn-glycerol-3-phosphate acyltransferase (1-18:0, 2-18:1), lipid particle (No1)
   0.0037037 prot_A0A109UVZ2 [cytoplasm] + pmet_r_2342 [lipid particle] -> CoA [lipid particle] + phosphatidate (1-18:0, 2-18:1) [lipid particle]
   Genes: A0A109UVZ2_9SACH

470. 1-acyl-sn-glycerol-3-phosphate acyltransferase (1-18:0, 2-18:1), lipid particle (No2)
   0.00015579 prot_A0A0X8HT89 [cytoplasm] + pmet_r_2342 [lipid particle] -> CoA [lipid particle] + phosphatidate (1-18:0, 2-18:1) [lipid particle]
   Genes: A0A0X8HT89_9SACH

471. glycerol-3-phosphate acyltransferase (18:1), lipid particle, EC 2.3.1.15, 2.3.1.42
   glycerol 3-phosphate + oleoyl-CoA -> CoA + 1-acyl-sn-glycerol 3-phosphate (18:1)  (lipid particle)
   Genes: A0A0X8HU49_9SACH

472. 1-acyl-sn-glycerol-3-phosphate acyltransferase (1-18:1, 2-18:1), lipid particle (arm)
   oleoyl-CoA + 1-acyl-sn-glycerol 3-phosphate (18:1) -> pmet_r_2343  (lipid particle)
   Genes: A0A109UVZ2_9SACH or A0A0X8HT89_9SACH

473. 1-acyl-sn-glycerol-3-phosphate acyltransferase (1-18:1, 2-18:1), lipid particle (No1)
   0.0037037 prot_A0A109UVZ2 [cytoplasm] + pmet_r_2343 [lipid particle] -> CoA [lipid particle] + phosphatidate (1-18:1, 2-18:1) [lipid particle]
   Genes: A0A109UVZ2_9SACH

474. 1-acyl-sn-glycerol-3-phosphate acyltransferase (1-18:1, 2-18:1), lipid particle (No2)
   0.00015579 prot_A0A0X8HT89 [cytoplasm] + pmet_r_2343 [lipid particle] -> CoA [lipid particle] + phosphatidate (1-18:1, 2-18:1) [lipid particle]
   Genes: A0A0X8HT89_9SACH

475. dihydroxyacetone phosphate acyltransferase (16:0), lipid particle, EC 2.3.1.15, 2.3.1.42
   dihydroxyacetone phosphate + palmitoyl-CoA -> CoA + acylglycerone phosphate (16:0)  (lipid particle)
   Genes: A0A0X8HU49_9SACH

476. dihydroxyacetone phosphate acyltransferase (16:1), lipid particle, EC 2.3.1.15, 2.3.1.42
   dihydroxyacetone phosphate + palmitoleoyl-CoA(4-) -> CoA + acylglycerone phosphate (16:1)  (lipid particle)
   Genes: A0A0X8HU49_9SACH

477. dihydroxyacetone phosphate acyltransferase (18:0), lipid particle, EC 2.3.1.15, 2.3.1.42
   dihydroxyacetone phosphate + stearoyl-CoA -> CoA + acylglycerone phosphate (18:0)  (lipid particle)
   Genes: A0A0X8HU49_9SACH

478. dihydroxyacetone phosphate acyltransferase (18:1), lipid particle, EC 2.3.1.15, 2.3.1.42
   dihydroxyacetone phosphate + oleoyl-CoA -> CoA + acylglycerone phosphate (18:1)  (lipid particle)
   Genes: A0A0X8HU49_9SACH

479. PC phospholipase D (1-16:0, 2-16:1), cell envelope, EC 3.1.4.4
   phosphatidylcholine (1-16:0, 2-16:1) + H2O -> choline + H+ + phosphatidate (1-16:0, 2-16:1)  (cell envelope)
   Genes: AW171_hschr21190 [A0A109UXY5_9SACH]

480. PC phospholipase D (1-16:1, 2-16:1), cell envelope, EC 3.1.4.4
   H2O + phosphatidylcholine (1-16:1, 2-16:1) -> choline + H+ + phosphatidate (1-16:1, 2-16:1)  (cell envelope)
   Genes: AW171_hschr21190 [A0A109UXY5_9SACH]

481. PC phospholipase D (1-18:0, 2-16:1), cell envelope, EC 3.1.4.4
   H2O + phosphatidylcholine (1-18:0, 2-16:1) -> choline + H+ + phosphatidate (1-18:0, 2-16:1)  (cell envelope)
   Genes: AW171_hschr21190 [A0A109UXY5_9SACH]

482. PC phospholipase D (1-18:1, 2-16:1), cell envelope, EC 3.1.4.4
   H2O + phosphatidylcholine (1-18:1, 2-16:1) -> choline + H+ + phosphatidate (1-18:1, 2-16:1)  (cell envelope)
   Genes: AW171_hschr21190 [A0A109UXY5_9SACH]

483. PC phospholipase D (1-16:0, 2-18:1), cell envelope, EC 3.1.4.4
   H2O + phosphatidylcholine (1-16:0, 2-18:1) -> choline + H+ + phosphatidate (1-16:0, 2-18:1)  (cell envelope)
   Genes: AW171_hschr21190 [A0A109UXY5_9SACH]

484. PC phospholipase D (1-16:1, 2-18:1), cell envelope, EC 3.1.4.4
   H2O + phosphatidylcholine (1-16:1, 2-18:1) -> choline + H+ + phosphatidate (1-16:1, 2-18:1)  (cell envelope)
   Genes: AW171_hschr21190 [A0A109UXY5_9SACH]

485. PC phospholipase D (1-18:0, 2-18:1), cell envelope, EC 3.1.4.4
   H2O + phosphatidylcholine (1-18:0, 2-18:1) -> choline + H+ + phosphatidate (1-18:0, 2-18:1)  (cell envelope)
   Genes: AW171_hschr21190 [A0A109UXY5_9SACH]

486. PC phospholipase D (1-18:1, 2-18:1), cell envelope, EC 3.1.4.4
   H2O + phosphatidylcholine (1-18:1, 2-18:1) -> choline + H+ + phosphatidate (1-18:1, 2-18:1)  (cell envelope)
   Genes: AW171_hschr21190 [A0A109UXY5_9SACH]

487. DGPP phosphatase (1-16:0, 2-16:1), vacuolar membrane, EC 3.1.3.4, 3.1.3.81
   H2O + 1,2-diacylglycerol 3-diphosphate (1-16:0, 2-16:1) -> phosphatidate (1-16:0, 2-16:1) + phosphate + H+  (vacuolar membrane)
   Genes: A0A125RE22_9SACH

488. PA phosphatase (1-16:0, 2-16:1), vacuolar membrane, EC 3.1.3.4, 3.1.3.81
   phosphatidate (1-16:0, 2-16:1) + H2O -> phosphate + diglyceride (1-16:0, 2-16:1)  (vacuolar membrane)
   Genes: A0A125RE22_9SACH

489. DGPP phosphatase (1-16:1, 2-16:1), vacuolar membrane, EC 3.1.3.4, 3.1.3.81
   H2O + 1,2-diacylglycerol 3-diphosphate (1-16:1, 2-16:1) -> phosphate + phosphatidate (1-16:1, 2-16:1) + H+  (vacuolar membrane)
   Genes: A0A125RE22_9SACH

490. PA phosphatase (1-16:1, 2-16:1), vacuolar membrane, EC 3.1.3.4, 3.1.3.81
   H2O + phosphatidate (1-16:1, 2-16:1) -> phosphate + diglyceride (1-16:1, 2-16:1)  (vacuolar membrane)
   Genes: A0A125RE22_9SACH

491. DGPP phosphatase (1-18:0, 2-16:1), vacuolar membrane, EC 3.1.3.4, 3.1.3.81
   H2O + 1,2-diacylglycerol 3-diphosphate (1-18:0, 2-16:1) -> phosphate + phosphatidate (1-18:0, 2-16:1) + H+  (vacuolar membrane)
   Genes: A0A125RE22_9SACH

492. PA phosphatase (1-18:0, 2-16:1), vacuolar membrane, EC 3.1.3.4, 3.1.3.81
   H2O + phosphatidate (1-18:0, 2-16:1) -> phosphate + diglyceride (1-18:0, 2-16:1)  (vacuolar membrane)
   Genes: A0A125RE22_9SACH

493. DGPP phosphatase (1-18:1, 2-16:1), vacuolar membrane, EC 3.1.3.4, 3.1.3.81
   H2O + 1,2-diacylglycerol 3-diphosphate (1-18:1, 2-16:1) -> phosphate + phosphatidate (1-18:1, 2-16:1) + H+  (vacuolar membrane)
   Genes: A0A125RE22_9SACH

494. PA phosphatase (1-18:1, 2-16:1), vacuolar membrane, EC 3.1.3.4, 3.1.3.81
   H2O + phosphatidate (1-18:1, 2-16:1) -> phosphate + diglyceride (1-18:1, 2-16:1)  (vacuolar membrane)
   Genes: A0A125RE22_9SACH

495. DGPP phosphatase (1-16:0, 2-18:1), vacuolar membrane, EC 3.1.3.4, 3.1.3.81
   H2O + 1,2-diacylglycerol 3-diphosphate (1-16:0, 2-18:1) -> phosphate + phosphatidate (1-16:0, 2-18:1) + H+  (vacuolar membrane)
   Genes: A0A125RE22_9SACH

496. PA phosphatase (1-16:0, 2-18:1), vacuolar membrane, EC 3.1.3.4, 3.1.3.81
   H2O + phosphatidate (1-16:0, 2-18:1) -> phosphate + diglyceride (1-16:0, 2-18:1)  (vacuolar membrane)
   Genes: A0A125RE22_9SACH

497. DGPP phosphatase (1-16:1, 2-18:1), vacuolar membrane, EC 3.1.3.4, 3.1.3.81
   H2O + 1,2-diacylglycerol 3-diphosphate (1-16:1, 2-18:1) -> phosphate + phosphatidate (1-16:1, 2-18:1) + H+  (vacuolar membrane)
   Genes: A0A125RE22_9SACH

498. PA phosphatase (1-16:1, 2-18:1), vacuolar membrane, EC 3.1.3.4, 3.1.3.81
   H2O + phosphatidate (1-16:1, 2-18:1) -> phosphate + diglyceride (1-16:1, 2-18:1)  (vacuolar membrane)
   Genes: A0A125RE22_9SACH

499. DGPP phosphatase (1-18:0, 2-18:1), vacuolar membrane, EC 3.1.3.4, 3.1.3.81
   H2O + 1,2-diacylglycerol 3-diphosphate (1-18:0, 2-18:1) -> phosphate + phosphatidate (1-18:0, 2-18:1) + H+  (vacuolar membrane)
   Genes: A0A125RE22_9SACH

500. PA phosphatase (1-18:0, 2-18:1), vacuolar membrane, EC 3.1.3.4, 3.1.3.81
   H2O + phosphatidate (1-18:0, 2-18:1) -> phosphate + diglyceride (1-18:0, 2-18:1)  (vacuolar membrane)
   Genes: A0A125RE22_9SACH

501. DGPP phosphatase (1-18:1, 2-18:1), vacuolar membrane, EC 3.1.3.4, 3.1.3.81
   H2O + 1,2-diacylglycerol 3-diphosphate (1-18:1, 2-18:1) -> phosphate + phosphatidate (1-18:1, 2-18:1) + H+  (vacuolar membrane)
   Genes: A0A125RE22_9SACH

502. PA phosphatase (1-18:1, 2-18:1), vacuolar membrane, EC 3.1.3.4, 3.1.3.81
   H2O + phosphatidate (1-18:1, 2-18:1) -> phosphate + diglyceride (1-18:1, 2-18:1)  (vacuolar membrane)
   Genes: A0A125RE22_9SACH

503. lysoPA phosphatase (16:0), vacuolar membrane, EC 3.1.3.4, 3.1.3.81
   H2O + 1-acyl-sn-glycerol 3-phosphate (16:0) -> phosphate + 1-monoglyceride (16:0)  (vacuolar membrane)
   Genes: A0A125RE22_9SACH

504. lysoPA phosphatase (16:1), vacuolar membrane, EC 3.1.3.4, 3.1.3.81
   H2O + 1-acyl-sn-glycerol 3-phosphate (16:1) -> phosphate + 1-monoglyceride (16:1)  (vacuolar membrane)
   Genes: A0A125RE22_9SACH

505. lysoPA phosphatase (18:0), vacuolar membrane, EC 3.1.3.4, 3.1.3.81
   H2O + 1-acyl-sn-glycerol 3-phosphate (18:0) -> phosphate + 1-monoglyceride (18:0)  (vacuolar membrane)
   Genes: A0A125RE22_9SACH

506. lysoPA phosphatase (18:1), vacuolar membrane, EC 3.1.3.4, 3.1.3.81
   H2O + 1-acyl-sn-glycerol 3-phosphate (18:1) -> phosphate + 1-monoglyceride (18:1)  (vacuolar membrane)
   Genes: A0A125RE22_9SACH

507. 2-deoxy-D-arabino-heptulosonate 7-phosphate synthetase (No1)
   D-erythrose 4-phosphate [mitochondrion] + H2O [mitochondrion] + phosphoenolpyruvate [mitochondrion] + 2.3742e-05 prot_A0A109UZ91 [cytoplasm] -> 7-phospho-2-dehydro-3-deoxy-D-arabino-heptonic acid [mitochondrion] + phosphate [mitochondrion]
   Genes: A0A109UZ91_9SACH

508. 2-hexaprenyl-6-methoxyphenol monooxygenase (No1)
   2-hexaprenyl-6-methoxyphenol [mitochondrion] + oxygen [mitochondrion] + 5.6689e-06 prot_A0A0X8HQT7 [cytoplasm] + 5.6689e-06 prot_A0A109UW04 [cytoplasm] + 5.6689e-06 prot_A0A109UXF6 [cytoplasm] + 5.6689e-06 prot_A0A109UZE0 [cytoplasm] + 5.6689e-06 prot_A0A120K1N2 [cytoplasm] + 5.6689e-06 prot_A0A120K2M9 [cytoplasm] + 5.6689e-06 prot_A0A120K2N0 [cytoplasm] -> 2-hexaprenyl-6-methoxy-1,4-benzoquinone [mitochondrion] + H2O [mitochondrion]
   Genes: COQ4 [A0A109UZE0_9SACH] and A0A109UXF6_9SACH and COQ6 [A0A120K1N2_9SACH] and A0A120K2N0_9SACH and COQ5 [A0A0X8HQT7_9SACH] and COQ3 [A0A109UW04_9SACH] and A0A120K2M9_9SACH

509. 2-hexaprenyl-6-methoxy-1,4-benzoquinone methyltransferase (No1)
   2-hexaprenyl-6-methoxy-1,4-benzoquinone [mitochondrion] + S-adenosyl-L-methionine [mitochondrion] + 3.9683e-05 prot_A0A0X8HQT7 [cytoplasm] + 3.9683e-05 prot_A0A109UW04 [cytoplasm] + 3.9683e-05 prot_A0A109UXF6 [cytoplasm] + 3.9683e-05 prot_A0A109UZE0 [cytoplasm] + 3.9683e-05 prot_A0A120K1N2 [cytoplasm] + 3.9683e-05 prot_A0A120K2M9 [cytoplasm] + 3.9683e-05 prot_A0A120K2N0 [cytoplasm] -> 2-hexaprenyl-6-methoxy-3-methyl-1,4-benzoquinone [mitochondrion] + H+ [mitochondrion] + S-adenosyl-L-homocysteine [mitochondrion]
   Genes: COQ4 [A0A109UZE0_9SACH] and A0A109UXF6_9SACH and COQ6 [A0A120K1N2_9SACH] and A0A120K2N0_9SACH and COQ5 [A0A0X8HQT7_9SACH] and COQ3 [A0A109UW04_9SACH] and A0A120K2M9_9SACH

510. quinone oxidoreductase (No1)
   2-hexaprenyl-6-methoxy-3-methyl-1,4-benzoquinone [mitochondrion] + H+ [mitochondrion] + NADH [mitochondrion] + oxygen [mitochondrion] + 0.00020425 prot_A0A0X8HQT7 [cytoplasm] + 0.00020425 prot_A0A109UW04 [cytoplasm] + 0.00020425 prot_A0A109UXF6 [cytoplasm] + 0.00020425 prot_A0A109UZE0 [cytoplasm] + 0.00020425 prot_A0A120K1N2 [cytoplasm] + 0.00020425 prot_A0A120K2M9 [cytoplasm] + 0.00020425 prot_A0A120K2N0 [cytoplasm] -> 2-hexaprenyl-5-hydroxy-6-methoxy-3-methyl-1,4-benzoquinone [mitochondrion] + H2O [mitochondrion] + NAD [mitochondrion]
   Genes: COQ4 [A0A109UZE0_9SACH] and A0A109UXF6_9SACH and COQ6 [A0A120K1N2_9SACH] and A0A120K2N0_9SACH and COQ5 [A0A0X8HQT7_9SACH] and COQ3 [A0A109UW04_9SACH] and A0A120K2M9_9SACH

511. hexaprenyldihydroxybenzoate methyltransferase (No1)
   2-hexaprenyl-5-hydroxy-6-methoxy-3-methyl-1,4-benzoquinone [mitochondrion] + H+ [mitochondrion] + S-adenosyl-L-methionine [mitochondrion] + 3.9683e-05 prot_A0A0X8HQT7 [cytoplasm] + 3.9683e-05 prot_A0A109UW04 [cytoplasm] + 3.9683e-05 prot_A0A109UXF6 [cytoplasm] + 3.9683e-05 prot_A0A109UZE0 [cytoplasm] + 3.9683e-05 prot_A0A120K1N2 [cytoplasm] + 3.9683e-05 prot_A0A120K2M9 [cytoplasm] + 3.9683e-05 prot_A0A120K2N0 [cytoplasm] -> S-adenosyl-L-homocysteine [mitochondrion] + ubiquinol-6 [mitochondrion]
   Genes: COQ4 [A0A109UZE0_9SACH] and A0A109UXF6_9SACH and COQ6 [A0A120K1N2_9SACH] and A0A120K2N0_9SACH and COQ5 [A0A0X8HQT7_9SACH] and COQ3 [A0A109UW04_9SACH] and A0A120K2M9_9SACH

512. 2-oxo-4-methyl-3-carboxypentanoate decarboxylation (No1)
   (2S)-2-isopropyl-3-oxosuccinate [mitochondrion] + H+ [mitochondrion] + 2.2474e-07 prot_A0A0X8HUY9 [cytoplasm] -> 4-methyl-2-oxopentanoate [mitochondrion] + CO2 [mitochondrion]
   Genes: A0A0X8HUY9_9SACH

513. acetyl-CoA synthetase nuclear (arm)
   acetate + ATP + CoA -> pmet_r_0114  (nucleus)
   Genes: A0A120K263_9SACH or A0A109UWZ2_9SACH

514. acetyl-CoA synthetase nuclear (No1)
   4.1708e-06 prot_A0A120K263 [cytoplasm] + pmet_r_0114 [nucleus] -> acetyl-CoA [nucleus] + AMP [nucleus] + diphosphate [nucleus]
   Genes: A0A120K263_9SACH

515. acetyl-CoA synthetase nuclear (No2)
   4.1708e-06 prot_A0A109UWZ2 [cytoplasm] + pmet_r_0114 [nucleus] -> acetyl-CoA [nucleus] + AMP [nucleus] + diphosphate [nucleus]
   Genes: A0A109UWZ2_9SACH

516. adenylate kinase (arm)
   AMP + ATP -> pmet_r_0148  (cytoplasm)
   Genes: A0A0X8HV61_9SACH or ADK1 [A0A0X8HWX9_9SACH]

517. adenylate kinase (No1)
   pmet_r_0148 + 5.5556e-06 prot_A0A0X8HV61 -> 2 ADP  (cytoplasm)
   Genes: A0A0X8HV61_9SACH

518. adenylate kinase (No2)
   pmet_r_0148 + 5.5556e-06 prot_A0A0X8HWX9 -> 2 ADP  (cytoplasm)
   Genes: ADK1 [A0A0X8HWX9_9SACH]

519. aldehyde dehydrogenase (2-phenylethanol, NAD) (arm)
   H+ + NADH + phenylacetaldehyde -> pmet_r_0169  (cytoplasm)
   Genes: A0A120K106_9SACH or AW171_hschr84922 [A0A109V139_9SACH] or A0A0X8HV18_9SACH

520. aldehyde dehydrogenase (2-phenylethanol, NAD) (No1)
   8.0515e-06 prot_A0A120K106 + pmet_r_0169 -> 2-phenylethanol + NAD  (cytoplasm)
   Genes: A0A120K106_9SACH

521. aldehyde dehydrogenase (2-phenylethanol, NAD) (No2)
   8.0515e-06 prot_A0A109V139 + pmet_r_0169 -> 2-phenylethanol + NAD  (cytoplasm)
   Genes: AW171_hschr84922 [A0A109V139_9SACH]

522. aldehyde dehydrogenase (2-phenylethanol, NAD) (No3)
   8.0515e-06 prot_A0A0X8HV18 + pmet_r_0169 -> 2-phenylethanol + NAD  (cytoplasm)
   Genes: A0A0X8HV18_9SACH

523. catalase (No1)
   2 hydrogen peroxide [peroxisome] + 2.2222e-09 prot_A0A0X8HW29 [cytoplasm] -> 2 H2O [peroxisome] + oxygen [peroxisome]
   Genes: A0A0X8HW29_9SACH

524. formaldehyde dehydrogenase (No1)
   formaldehyde + glutathione + NAD + 3.1458e-06 prot_A0A0X8HV18 -> H+ + NADH + S-formylglutathione  (cytoplasm)
   Genes: A0A0X8HV18_9SACH

525. glycerol-3-phosphate dehydrogenase (fad) (No1)
   FAD [mitochondrion] + glycerol 3-phosphate [mitochondrion] + 7.6628e-05 prot_A0A0X8HWW5 [cytoplasm] -> dihydroxyacetone phosphate [mitochondrion] + FADH2 [mitochondrion]
   Genes: A0A0X8HWW5_9SACH

526. glycogen phosphorylase (No1)
   glycogen + phosphate + 5.5006e-06 prot_A0A0X8HVE4 -> D-glucose 1-phosphate  (cytoplasm)
   Genes: A0A0X8HVE4_9SACH

527. hexokinase (D-fructose:ATP) (No1)
   ATP + D-fructose + 4.9781e-06 prot_A0A0X8HVU3 -> ADP + D-fructose 6-phosphate + H+  (cytoplasm)
   Genes: A0A0X8HVU3_9SACH

528. hexokinase (D-mannose:ATP) (No1)
   ATP + D-mannose + 4.9781e-06 prot_A0A0X8HVU3 -> ADP + D-mannose 6-phosphate + H+  (cytoplasm)
   Genes: A0A0X8HVU3_9SACH

529. isocitrate dehydrogenase (NADP+), peroxisomal (arm)
   isocitrate + NADP(+) -> pmet_r_0661  (peroxisome)
   Genes: A0A0X8HR56_9SACH or A0A0X8HRE4_9SACH

530. isocitrate dehydrogenase (NADP+), peroxisomal (No1)
   4.7646e-06 prot_A0A0X8HR56 [cytoplasm] + pmet_r_0661 [peroxisome] -> 2-oxoglutarate [peroxisome] + CO2 [peroxisome] + NADPH [peroxisome]
   Genes: A0A0X8HR56_9SACH

531. aspartate transaminase (No1)
   2-oxoglutarate [peroxisome] + L-aspartate [peroxisome] + 8.6266e-07 prot_A0A0X8HUJ6 [cytoplasm] -> L-glutamate [peroxisome] + oxaloacetate [peroxisome]
   Genes: A0A0X8HUJ6_9SACH

532. tyrosine transaminase (No1)
   3-(4-hydroxyphenyl)pyruvate [peroxisome] + L-glutamate [peroxisome] + 1.9841e-05 prot_A0A0X8HUJ6 [cytoplasm] -> 2-oxoglutarate [peroxisome] + L-tyrosine [peroxisome]
   Genes: A0A0X8HUJ6_9SACH

533. L-erythro-4-hydroxyglutamate:2-oxoglutarate aminotransferase (No1)
   2-oxoglutarate [peroxisome] + erythro-4-hydroxy-L-glutamic acid [peroxisome] + 8.6266e-07 prot_A0A0X8HUJ6 [cytoplasm] -> 4-hydroxy-2-oxoglutarate [peroxisome] + L-glutamate [peroxisome]
   Genes: A0A0X8HUJ6_9SACH

534. aspartate transaminase (reversible) (No1)
   L-glutamate [peroxisome] + oxaloacetate [peroxisome] + 4.8393e-07 prot_A0A0X8HUJ6 [cytoplasm] -> 2-oxoglutarate [peroxisome] + L-aspartate [peroxisome]
   Genes: A0A0X8HUJ6_9SACH

535. isocitrate dehydrogenase (NADP+), peroxisomal (No2)
   4.7646e-06 prot_A0A0X8HRE4 [cytoplasm] + pmet_r_0661 [peroxisome] -> 2-oxoglutarate [peroxisome] + CO2 [peroxisome] + NADPH [peroxisome]
   Genes: A0A0X8HRE4_9SACH

536. L-hydroxyproline reductase (NADP) (No1)
   1-pyrroline-3-hydroxy-5-carboxylic acid + 2 H+ + NADPH + 4.0026e-07 prot_A0A0X8HW33 -> L-proline + NADP(+)  (cytoplasm)
   Genes: A0A0X8HW33_9SACH

537. L-threonine deaminase (No1)
   L-threonine [mitochondrion] + 9.6787e-07 prot_A0A109UYD6 [cytoplasm] -> 2-oxobutanoate [mitochondrion] + ammonium [mitochondrion]
   Genes: A0A109UYD6_9SACH

538. 2-aceto-2-hydroxybutanoate synthase, EC 2.2.1.6
   2-oxobutanoate + H+ + pyruvate -> (S)-2-acetyl-2-hydroxybutanoate + CO2  (mitochondrion)
   Genes: (A0A0X8HRC3_9SACH and A0A109V045_9SACH) or A0A109V045_9SACH

539. ketol-acid reductoisomerase (2-aceto-2-hydroxybutanoate) (No1)
   (S)-2-acetyl-2-hydroxybutanoate [mitochondrion] + H+ [mitochondrion] + NADPH [mitochondrion] + 0.00039683 prot_A0A109UZP0 [cytoplasm] -> (2R,3R)-2,3-dihydroxy-3-methylpentanoate [mitochondrion] + NADP(+) [mitochondrion]
   Genes: A0A109UZP0_9SACH

540. dihydroxy-acid dehydratase (2,3-dihydroxy-3-methylpentanoate), EC 4.2.1.9
   (2R,3R)-2,3-dihydroxy-3-methylpentanoate -> (S)-3-methyl-2-oxopentanoate + H2O  (mitochondrion)
   Genes: A0A120K0U6_9SACH

541. lanosterol synthase (No1)
   (S)-2,3-epoxysqualene + 7.6947e-07 prot_A0A109UY79 -> lanosterol  (cytoplasm)
   Genes: A0A109UY79_9SACH

542. cytochrome P450 lanosterol 14-alpha-demethylase (NADP) (No1)
   2 H+ + lanosterol + 3 NADPH + 3 oxygen + 8.1699e-05 prot_A0A0X8HSC9 + 8.1699e-05 prot_A0A125RE21 -> 4,4-dimethyl-5alpha-cholesta-8,14,24-trien-3beta-ol + formate + 4 H2O + 3 NADP(+)  (cytoplasm)
   Genes: A0A0X8HSC9_9SACH and NCP1 [A0A125RE21_9SACH]

543. C-14 sterol reductase, EC 1.3.1.70
   4,4-dimethyl-5alpha-cholesta-8,14,24-trien-3beta-ol + H+ + NADPH -> 14-demethyllanosterol + NADP(+)  (cytoplasm)
   Genes: A0A0X8HV65_9SACH

544. nucleoside diphosphate kinase (No1)
   ATP + dADP + 1.3323e-07 prot_A0A0X8HSU1 -> ADP + dATP  (cytoplasm)
   Genes: A0A0X8HSU1_9SACH

545. nucleoside diphosphate kinase (No1)
   ATP + dCDP + 1.3323e-07 prot_A0A0X8HSU1 -> ADP + dCTP  (cytoplasm)
   Genes: A0A0X8HSU1_9SACH

546. nucleoside diphosphate kinase (No1)
   ATP + dGDP + 1.3323e-07 prot_A0A0X8HSU1 -> ADP + dGTP  (cytoplasm)
   Genes: A0A0X8HSU1_9SACH

547. nucleoside diphosphate kinase (No1)
   ATP + dTDP + 2.0886e-05 prot_A0A0X8HSU1 -> ADP + dTTP  (cytoplasm)
   Genes: A0A0X8HSU1_9SACH

548. nucleoside diphosphate kinase (No1)
   ATP + GDP + 1.3323e-07 prot_A0A0X8HSU1 -> ADP + GTP  (cytoplasm)
   Genes: A0A0X8HSU1_9SACH

549. nucleoside diphosphate kinase (No1)
   ATP + IDP + 1.3323e-07 prot_A0A0X8HSU1 -> ADP + ITP  (cytoplasm)
   Genes: A0A0X8HSU1_9SACH

550. nucleoside-diphosphate kinase (ATP:UDP) (No1)
   ATP + UDP + 1.3323e-07 prot_A0A0X8HSU1 -> ADP + UTP  (cytoplasm)
   Genes: A0A0X8HSU1_9SACH

551. porphobilinogen synthase (No1)
   2 5-aminolevulinate + 1.7253e-05 prot_A0A0X8HVP2 -> H+ + 2 H2O + porphobilinogen  (cytoplasm)
   Genes: A0A0X8HVP2_9SACH

552. hydroxymethylbilane synthase, EC 2.5.1.61
   H2O + 4 porphobilinogen -> 4 ammonium + preuroporphyrinogen  (cytoplasm)
   Genes: A0A0X8HT21_9SACH

553. uroporphyrinogen-III synthase, EC 4.2.1.75
   preuroporphyrinogen -> H2O + uroporphyrinogen III  (cytoplasm)
   Genes: A0A120K0P7_9SACH

554. uroporphyrinogen decarboxylase (uroporphyrinogen III) (No1)
   4 H+ + uroporphyrinogen III + 0.00087627 prot_A0A0X8HVW6 -> 4 CO2 + coproporphyrinogen III  (cytoplasm)
   Genes: A0A0X8HVW6_9SACH

555. coproporphyrinogen oxidase (O2 required), EC 1.3.3.3
   coproporphyrinogen III + 2 H+ + oxygen -> 2 CO2 + 2 H2O + protoporphyrinogen  (cytoplasm)
   Genes: A0A109V0S6_9SACH

556. protoporphyrinogen oxidase (No1)
   3 oxygen [mitochondrion] + 2 protoporphyrinogen [mitochondrion] + 4.6296e-05 prot_A0A109UZW3 [cytoplasm] -> 6 H2O [mitochondrion] + 2 protoporphyrin [mitochondrion]
   Genes: A0A109UZW3_9SACH

557. ferrochelatase (No1)
   iron(2+) [mitochondrion] + protoporphyrin [mitochondrion] + 0.00092593 prot_A0A109UYJ3 [cytoplasm] -> ferroheme b [mitochondrion] + 2 H+ [mitochondrion]
   Genes: A0A109UYJ3_9SACH

558. Heme O synthase, EC 2.5.1.-
   farnesyl diphosphate + ferroheme b + H2O -> diphosphate + heme o  (mitochondrion)
   Genes: A0A0X8HTF9_9SACH

559. purine-nucleoside phosphorylase (No1)
   nicotinamide ribose + phosphate + 4.9603e-06 prot_A0A0X8HWF9 + 4.9603e-06 prot_A0A0X8HTP1 + 4.9603e-06 prot_A0A0X8HUE8 -> alpha-D-ribose 1-phosphate(2-) + H+ + nicotinamide  (cytoplasm)
   Genes: A0A0X8HUE8_9SACH and MEU1 [A0A0X8HWF9_9SACH] and A0A0X8HTP1_9SACH

560. pyrroline-5-carboxylate reductase (No1)
   1-pyrroline-5-carboxylate + 2 H+ + NADPH + 4.0026e-07 prot_A0A0X8HW33 -> L-proline + NADP(+)  (cytoplasm)
   Genes: A0A0X8HW33_9SACH

561. pyruvate dehydrogenase (No1)
   CoA [mitochondrion] + NAD [mitochondrion] + pyruvate [mitochondrion] + 3.9739e-06 prot_A0A0X8HRS7 [cytoplasm] + 3.9739e-06 prot_A0A0X8HVB7 [cytoplasm] + 3.9739e-06 prot_A0A109UY64 [cytoplasm] + 3.9739e-06 prot_A0A120K1D0 [cytoplasm] + 3.9739e-06 prot_A0A120K1W3 [cytoplasm] -> acetyl-CoA [mitochondrion] + CO2 [mitochondrion] + NADH [mitochondrion]
   Genes: A0A120K1W3_9SACH and A0A0X8HVB7_9SACH and A0A0X8HRS7_9SACH and A0A120K1D0_9SACH and A0A109UY64_9SACH

562. S-adenosyl-L-methionine:3-hexaprenyl-4,5-dihydroxylate O-methyltransferase (No1)
   3-hexaprenyl-4,5-dihydroxybenzoic acid [mitochondrion] + S-adenosyl-L-methionine [mitochondrion] + 3.9683e-05 prot_A0A0X8HQT7 [cytoplasm] + 3.9683e-05 prot_A0A109UW04 [cytoplasm] + 3.9683e-05 prot_A0A109UXF6 [cytoplasm] + 3.9683e-05 prot_A0A109UZE0 [cytoplasm] + 3.9683e-05 prot_A0A120K1N2 [cytoplasm] + 3.9683e-05 prot_A0A120K2M9 [cytoplasm] + 3.9683e-05 prot_A0A120K2N0 [cytoplasm] -> 3-hexaprenyl-4-hydroxy-5-methoxybenzoic acid [mitochondrion] + H+ [mitochondrion] + S-adenosyl-L-homocysteine [mitochondrion]
   Genes: COQ4 [A0A109UZE0_9SACH] and A0A109UXF6_9SACH and COQ6 [A0A120K1N2_9SACH] and A0A120K2N0_9SACH and COQ5 [A0A0X8HQT7_9SACH] and COQ3 [A0A109UW04_9SACH] and A0A120K2M9_9SACH

563. B-ketoacyl-CoA reductase ((S)-3-hydroxytetradecanoyl-CoA) (No1)
   H+ [endoplasmic reticulum membrane] + 3-oxotetradecanoyl-CoA [endoplasmic reticulum membrane] + NADPH [endoplasmic reticulum membrane] + 2.3641e-06 prot_A0A0X8HST4 [cytoplasm] -> NADP(+) [endoplasmic reticulum membrane] + (S)-3-hydroxytetradecanoyl-CoA [endoplasmic reticulum membrane]
   Genes: A0A0X8HST4_9SACH

564. B-hydroxyacyl-CoA dehydratase (trans-tetradec-2-enoyl-CoA), EC 4.2.1.134
   (S)-3-hydroxytetradecanoyl-CoA -> H2O + trans-tetradec-2-enoyl-CoA  (endoplasmic reticulum membrane)
   Genes: A0A109UY94_9SACH

565. trans-2-enoyl-CoA reductase (n-C14:0CoA), EC 1.3.1.93
   H+ + NADPH + trans-tetradec-2-enoyl-CoA -> myristoyl-CoA + NADP(+)  (endoplasmic reticulum membrane)
   Genes: A0A109UX27_9SACH

566. B-hydroxyacyl-CoA dehydratase (trans-tetradec-2-enoyl-CoA) (reversible), EC 4.2.1.134
   H2O + trans-tetradec-2-enoyl-CoA -> (S)-3-hydroxytetradecanoyl-CoA  (endoplasmic reticulum membrane)
   Genes: A0A109UY94_9SACH

567. B-ketoacyl-CoA reductase ((S)-3-hydroxypalmitoyl-CoA) (No1)
   H+ [endoplasmic reticulum membrane] + 3-oxopalmitoyl-CoA [endoplasmic reticulum membrane] + NADPH [endoplasmic reticulum membrane] + 2.3641e-06 prot_A0A0X8HST4 [cytoplasm] -> NADP(+) [endoplasmic reticulum membrane] + (S)-3-hydroxypalmitoyl-CoA [endoplasmic reticulum membrane]
   Genes: A0A0X8HST4_9SACH

568. B-hydroxyacyl-CoA dehydratase (trans-hexadec-2-enoyl-CoA), EC 4.2.1.134
   (S)-3-hydroxypalmitoyl-CoA -> H2O + trans-hexadec-2-enoyl-CoA  (endoplasmic reticulum membrane)
   Genes: A0A109UY94_9SACH

569. trans-2-enoyl-CoA reductase (n-C16:0CoA), EC 1.3.1.93
   H+ + NADPH + trans-hexadec-2-enoyl-CoA -> palmitoyl-CoA + NADP(+)  (endoplasmic reticulum membrane)
   Genes: A0A109UX27_9SACH

570. glycerol-3-phosphate acyltransferase (16:0), ER membrane, EC 2.3.1.15, 2.3.1.42
   palmitoyl-CoA + glycerol 3-phosphate -> CoA + 1-acyl-sn-glycerol 3-phosphate (16:0)  (endoplasmic reticulum membrane)
   Genes: A0A0X8HU49_9SACH

571. 1-acyl-sn-glycerol-3-phosphate acyltransferase (1-16:0, 2-16:1), ER membrane, EC 2.3.1.23, 2.3.1.51
   palmitoleoyl-CoA(4-) + 1-acyl-sn-glycerol 3-phosphate (16:0) -> CoA + phosphatidate (1-16:0, 2-16:1)  (endoplasmic reticulum membrane)
   Genes: A0A0X8HRH7_9SACH

572. 1-acyl-sn-glycerol-3-phosphate acyltransferase (1-16:0, 2-18:1), ER membrane (arm)
   oleoyl-CoA + 1-acyl-sn-glycerol 3-phosphate (16:0) -> pmet_r_2333  (endoplasmic reticulum membrane)
   Genes: A0A109UVZ2_9SACH or A0A0X8HRH7_9SACH

573. 1-acyl-sn-glycerol-3-phosphate acyltransferase (1-16:0, 2-18:1), ER membrane (No1)
   pmet_r_2333 [endoplasmic reticulum membrane] + 0.0037037 prot_A0A109UVZ2 [cytoplasm] -> CoA [endoplasmic reticulum membrane] + phosphatidate (1-16:0, 2-18:1) [endoplasmic reticulum membrane]
   Genes: A0A109UVZ2_9SACH

574. 1-acyl-sn-glycerol-3-phosphate acyltransferase (1-16:0, 2-18:1), ER membrane (No2)
   pmet_r_2333 [endoplasmic reticulum membrane] + 0.0037037 prot_A0A0X8HRH7 [cytoplasm] -> CoA [endoplasmic reticulum membrane] + phosphatidate (1-16:0, 2-18:1) [endoplasmic reticulum membrane]
   Genes: A0A0X8HRH7_9SACH

575. dihydroxyacetone phosphate acyltransferase (16:0), ER membrane, EC 2.3.1.15, 2.3.1.42
   palmitoyl-CoA + dihydroxyacetone phosphate -> CoA + acylglycerone phosphate (16:0)  (endoplasmic reticulum membrane)
   Genes: A0A0X8HU49_9SACH

576. elongase II (3-oxooctadecanoyl-CoA) (No1)
   malonyl-CoA [endoplasmic reticulum membrane] + H+ [endoplasmic reticulum membrane] + palmitoyl-CoA [endoplasmic reticulum membrane] + 3.8052e-05 prot_A0A120K1P1 [cytoplasm] -> CO2 [endoplasmic reticulum membrane] + CoA [endoplasmic reticulum membrane] + 3-oxooctadecanoyl-CoA [endoplasmic reticulum membrane]
   Genes: A0A120K1P1_9SACH

577. B-ketoacyl-CoA reductase (3-hydroxyoctadecanoyl-CoA) (No1)
   H+ [endoplasmic reticulum membrane] + 3-oxooctadecanoyl-CoA [endoplasmic reticulum membrane] + NADPH [endoplasmic reticulum membrane] + 2.3641e-06 prot_A0A0X8HST4 [cytoplasm] -> NADP(+) [endoplasmic reticulum membrane] + 3-hydroxyoctadecanoyl-CoA [endoplasmic reticulum membrane]
   Genes: A0A0X8HST4_9SACH

578. B-hydroxyacyl-CoA dehydratase (trans-octadec-2-enoyl-CoA), EC 4.2.1.134
   3-hydroxyoctadecanoyl-CoA -> H2O + trans-octadec-2-enoyl-CoA  (endoplasmic reticulum membrane)
   Genes: A0A109UY94_9SACH

579. trans-2-enoyl-CoA reductase (n-C18:0CoA), EC 1.3.1.93
   H+ + NADPH + trans-octadec-2-enoyl-CoA -> stearoyl-CoA + NADP(+)  (endoplasmic reticulum membrane)
   Genes: A0A109UX27_9SACH

580. glycerol-3-phosphate acyltransferase (18:0), ER membrane, EC 2.3.1.15, 2.3.1.42
   stearoyl-CoA + glycerol 3-phosphate -> CoA + 1-acyl-sn-glycerol 3-phosphate (18:0)  (endoplasmic reticulum membrane)
   Genes: A0A0X8HU49_9SACH

581. 1-acyl-sn-glycerol-3-phosphate acyltransferase (1-18:0, 2-16:1), ER membrane, EC 2.3.1.23, 2.3.1.51
   palmitoleoyl-CoA(4-) + 1-acyl-sn-glycerol 3-phosphate (18:0) -> CoA + phosphatidate (1-18:0, 2-16:1)  (endoplasmic reticulum membrane)
   Genes: A0A0X8HRH7_9SACH

582. 1-acyl-sn-glycerol-3-phosphate acyltransferase (1-18:0, 2-18:1), ER membrane (arm)
   oleoyl-CoA + 1-acyl-sn-glycerol 3-phosphate (18:0) -> pmet_r_2337  (endoplasmic reticulum membrane)
   Genes: A0A109UVZ2_9SACH or A0A0X8HRH7_9SACH

583. 1-acyl-sn-glycerol-3-phosphate acyltransferase (1-18:0, 2-18:1), ER membrane (No1)
   0.0037037 prot_A0A109UVZ2 [cytoplasm] + pmet_r_2337 [endoplasmic reticulum membrane] -> CoA [endoplasmic reticulum membrane] + phosphatidate (1-18:0, 2-18:1) [endoplasmic reticulum membrane]
   Genes: A0A109UVZ2_9SACH

584. 1-acyl-sn-glycerol-3-phosphate acyltransferase (1-18:0, 2-18:1), ER membrane (No2)
   0.0037037 prot_A0A0X8HRH7 [cytoplasm] + pmet_r_2337 [endoplasmic reticulum membrane] -> CoA [endoplasmic reticulum membrane] + phosphatidate (1-18:0, 2-18:1) [endoplasmic reticulum membrane]
   Genes: A0A0X8HRH7_9SACH

585. dihydroxyacetone phosphate acyltransferase (18:0), ER membrane, EC 2.3.1.15, 2.3.1.42
   stearoyl-CoA + dihydroxyacetone phosphate -> CoA + acylglycerone phosphate (18:0)  (endoplasmic reticulum membrane)
   Genes: A0A0X8HU49_9SACH

586. elongase II or III (3-oxoicosanoyl-CoA) (arm)
   malonyl-CoA + H+ + stearoyl-CoA -> pmet_r_2157  (endoplasmic reticulum membrane)
   Genes: A0A120K1P1_9SACH or A0A109UVV1_9SACH

587. elongase II or III (3-oxoicosanoyl-CoA) (No1)
   3.8052e-05 prot_A0A120K1P1 [cytoplasm] + pmet_r_2157 [endoplasmic reticulum membrane] -> CO2 [endoplasmic reticulum membrane] + CoA [endoplasmic reticulum membrane] + 3-oxoicosanoyl-CoA [endoplasmic reticulum membrane]
   Genes: A0A120K1P1_9SACH

588. B-ketoacyl-CoA reductase (3-hydroxyicosanoyl-CoA) (No1)
   H+ [endoplasmic reticulum membrane] + 3-oxoicosanoyl-CoA [endoplasmic reticulum membrane] + NADPH [endoplasmic reticulum membrane] + 2.3641e-06 prot_A0A0X8HST4 [cytoplasm] -> NADP(+) [endoplasmic reticulum membrane] + 3-hydroxyicosanoyl-CoA [endoplasmic reticulum membrane]
   Genes: A0A0X8HST4_9SACH

589. B-hydroxyacyl-CoA dehydratase (trans-icos-2-enoyl-CoA), EC 4.2.1.134
   3-hydroxyicosanoyl-CoA -> H2O + trans-icos-2-enoyl-CoA  (endoplasmic reticulum membrane)
   Genes: A0A109UY94_9SACH

590. trans-2-enoyl-CoA reductase (n-C20:0CoA), EC 1.3.1.93
   H+ + NADPH + trans-icos-2-enoyl-CoA -> icosanoyl-CoA + NADP(+)  (endoplasmic reticulum membrane)
   Genes: A0A109UX27_9SACH

591. elongase II or III (3-oxodocosanoyl-CoA) (arm)
   malonyl-CoA + H+ + icosanoyl-CoA -> pmet_r_2158  (endoplasmic reticulum membrane)
   Genes: A0A120K1P1_9SACH or A0A109UVV1_9SACH

592. elongase II or III (3-oxodocosanoyl-CoA) (No1)
   3.8052e-05 prot_A0A120K1P1 [cytoplasm] + pmet_r_2158 [endoplasmic reticulum membrane] -> CO2 [endoplasmic reticulum membrane] + CoA [endoplasmic reticulum membrane] + 3-oxodocosanoyl-CoA [endoplasmic reticulum membrane]
   Genes: A0A120K1P1_9SACH

593. B-ketoacyl-CoA reductase (3-hydroxydocosanoyl-CoA) (No1)
   H+ [endoplasmic reticulum membrane] + 3-oxodocosanoyl-CoA [endoplasmic reticulum membrane] + NADPH [endoplasmic reticulum membrane] + 2.3641e-06 prot_A0A0X8HST4 [cytoplasm] -> NADP(+) [endoplasmic reticulum membrane] + 3-hydroxydocosanoyl-CoA [endoplasmic reticulum membrane]
   Genes: A0A0X8HST4_9SACH

594. B-hydroxyacyl-CoA dehydratase (trans-docos-2-enoyl-CoA), EC 4.2.1.134
   3-hydroxydocosanoyl-CoA -> H2O + trans-docos-2-enoyl-CoA  (endoplasmic reticulum membrane)
   Genes: A0A109UY94_9SACH

595. trans-2-enoyl-CoA reductase (n-C22:0CoA), EC 1.3.1.93
   H+ + NADPH + trans-docos-2-enoyl-CoA -> docosanoyl-CoA + NADP(+)  (endoplasmic reticulum membrane)
   Genes: A0A109UX27_9SACH

596. elongase II or III (3-oxotetracosanoyl-CoA) (arm)
   malonyl-CoA + H+ + docosanoyl-CoA -> pmet_r_2159  (endoplasmic reticulum membrane)
   Genes: A0A120K1P1_9SACH or A0A109UVV1_9SACH

597. elongase II or III (3-oxotetracosanoyl-CoA) (No1)
   3.8052e-05 prot_A0A120K1P1 [cytoplasm] + pmet_r_2159 [endoplasmic reticulum membrane] -> CO2 [endoplasmic reticulum membrane] + CoA [endoplasmic reticulum membrane] + 3-oxotetracosanoyl-CoA [endoplasmic reticulum membrane]
   Genes: A0A120K1P1_9SACH

598. B-ketoacyl-CoA reductase (3-hydroxytetracosanoyl-CoA) (No1)
   H+ [endoplasmic reticulum membrane] + 3-oxotetracosanoyl-CoA [endoplasmic reticulum membrane] + NADPH [endoplasmic reticulum membrane] + 2.3641e-06 prot_A0A0X8HST4 [cytoplasm] -> NADP(+) [endoplasmic reticulum membrane] + 3-hydroxytetracosanoyl-CoA [endoplasmic reticulum membrane]
   Genes: A0A0X8HST4_9SACH

599. B-hydroxyacyl-CoA dehydratase (trans-tetracos-2-enoyl-CoA), EC 4.2.1.134
   3-hydroxytetracosanoyl-CoA -> H2O + trans-tetracos-2-enoyl-CoA  (endoplasmic reticulum membrane)
   Genes: A0A109UY94_9SACH

600. trans-2-enoyl-CoA reductase (n-C24:0CoA), EC 1.3.1.93
   H+ + NADPH + trans-tetracos-2-enoyl-CoA -> tetracosanoyl-CoA + NADP(+)  (endoplasmic reticulum membrane)
   Genes: A0A109UX27_9SACH

601. elongase III (3-oxohexacosanoyl-CoA) (No1)
   malonyl-CoA [endoplasmic reticulum membrane] + H+ [endoplasmic reticulum membrane] + tetracosanoyl-CoA [endoplasmic reticulum membrane] + 3.8052e-05 prot_A0A109UVV1 [cytoplasm] -> CO2 [endoplasmic reticulum membrane] + CoA [endoplasmic reticulum membrane] + 3-oxohexacosanoyl-CoA [endoplasmic reticulum membrane]
   Genes: A0A109UVV1_9SACH

602. B-ketoacyl-CoA reductase ((S)-3-hydroxyhexacosanoyl-CoA) (No1)
   H+ [endoplasmic reticulum membrane] + 3-oxohexacosanoyl-CoA [endoplasmic reticulum membrane] + NADPH [endoplasmic reticulum membrane] + 2.3641e-06 prot_A0A0X8HST4 [cytoplasm] -> NADP(+) [endoplasmic reticulum membrane] + (S)-3-hydroxyhexacosanoyl-CoA [endoplasmic reticulum membrane]
   Genes: A0A0X8HST4_9SACH

603. B-hydroxyacyl-CoA dehydratase (trans-hexacos-2-enoyl-CoA), EC 4.2.1.134
   (S)-3-hydroxyhexacosanoyl-CoA -> H2O + trans-hexacos-2-enoyl-CoA  (endoplasmic reticulum membrane)
   Genes: A0A109UY94_9SACH